L-arginine biosynthesis in Daphnia galeata

Class: Amino-acid biosynthesis. Proteins placed by automatic annotation (unreviewed entries).

Sub-pathway: L-arginine from L-ornithine and carbamoyl phosphate
Step 2 of 3: argininosuccinate synthase (EC 6.3.4.5). Genes: DGAL_LOCUS58 (A0A8J2R9B9)
  L-citrulline + L-aspartate + ATP = 2-(N(omega)-L-arginino)succinate + AMP + diphosphate + H(+) [RHEA:10932]
